EMBL GEMs Tessaracoccus flavescens SST 39T: Purine and Pyrimidine Biosynthesis
Organism: Tessaracoccus flavescens SST 39T
22 reactions and 20 genes.
The model file names no subsystems; reactions are grouped by the subsystem or pathway that their identifiers have in BiGG, VMH, KEGG or MetaCyc, so a group may be only a fragment of its pathway.

1. Adenylosuccinate synthase (ADSS), EC 6.3.4.4
   L-Aspartate + GTP + IMP -> N6-(1,2-Dicarboxyethyl)-AMP + GDP + 2 H+ + Phosphate  (cytosol)
   Genes: WP_077348213.1

2. Adenylsuccinate lyase (ADSL1r), EC 4.3.2.2
   N6-(1,2-Dicarboxyethyl)-AMP <-> AMP + Fumarate  (cytosol)
   Genes: WP_077348171.1

3. Adenylosuccinate lyase (ADSL2r), EC 4.3.2.2
   (S)-2-[5-Amino-1-(5-phospho-D-ribosyl)imidazole-4-carboxamido]succinate <-> 5-Amino-1-(5-Phospho-D-ribosyl)imidazole-4-carboxamide + Fumarate  (cytosol)
   Genes: WP_077348171.1

4. Phosphoribosylaminoimidazolecarboxamide formyltransferase (AICART), EC 2.1.2.3
   10-Formyltetrahydrofolate + 5-Amino-1-(5-Phospho-D-ribosyl)imidazole-4-carboxamide <-> 5-Formamido-1-(5-phospho-D-ribosyl)imidazole-4-carboxamide + 5,6,7,8-Tetrahydrofolate  (cytosol)
   Genes: WP_077350601.1 or WP_077351111.1

5. IMP cyclohydrolase (IMPC), EC 3.5.4.10
   H2O + IMP <-> 5-Formamido-1-(5-phospho-D-ribosyl)imidazole-4-carboxamide  (cytosol)
   Genes: WP_077350601.1 or WP_077351111.1

6. Phosphoribosylglycinamide formyltransferase (GARFT), EC 2.1.2.2
   10-Formyltetrahydrofolate + N1-(5-Phospho-D-ribosyl)glycinamide <-> N2-Formyl-N1-(5-phospho-D-ribosyl)glycinamide + H+ + 5,6,7,8-Tetrahydrofolate  (cytosol)
   Genes: WP_077351109.1

7. Phosphoribosylformylglycinamidine synthase (PRFGS), EC 6.3.5.3
   ATP + N2-Formyl-N1-(5-phospho-D-ribosyl)glycinamide + L-Glutamine + H2O -> ADP + 2-(Formamido)-N1-(5-phospho-D-ribosyl)acetamidine + L-Glutamate + H+ + Phosphate  (cytosol)

8. Phosphoribosylaminoimidazole synthase (PRAIS), EC 6.3.3.1
   ATP + 2-(Formamido)-N1-(5-phospho-D-ribosyl)acetamidine -> ADP + 5-amino-1-(5-phospho-D-ribosyl)imidazole + 2 H+ + Phosphate  (cytosol)
   Genes: WP_077348089.1

9. Aspartate carbamoyltransferase (ASPCT), EC 2.1.3.2
   L-Aspartate + Carbamoyl phosphate -> N-Carbamoyl-L-aspartate + H+ + Phosphate  (cytosol)
   Genes: WP_077351402.1

10. Dihydroorotase (DHORTS), EC 3.5.2.3
   (S)-Dihydroorotate + H2O <-> N-Carbamoyl-L-aspartate + H+  (cytosol)
   Genes: WP_077351400.1

11. CTP synthase (glutamine) (CTPS2), EC 6.3.4.2
   ATP + L-Glutamine + H2O + UTP -> ADP + CTP + L-Glutamate + 2 H+ + Phosphate  (cytosol)
   Genes: WP_077351679.1

12. Dihydoorotic acid dehydrogenase (quinone8) (DHORD2)
   (S)-Dihydroorotate + Ubiquinone-8 -> Orotate + Ubiquinol-8  (cytosol)
   Genes: WP_077352161.1

13. Orotate phosphoribosyltransferase (ORPT), EC 2.4.2.10
   Orotidine 5'-phosphate + Diphosphate <-> Orotate + 5-Phospho-alpha-D-ribose 1-diphosphate  (cytosol)
   Genes: WP_077350289.1

14. Glutamine phosphoribosyldiphosphate amidotransferase (GLUPRT), EC 2.4.2.14
   L-Glutamine + H2O + 5-Phospho-alpha-D-ribose 1-diphosphate -> L-Glutamate + Diphosphate + 5-Phospho-beta-D-ribosylamine  (cytosol)
   Genes: WP_077348091.1 or WP_077352056.1

15. Phosphoribosylglycinamide synthase (PRAGSr), EC 6.3.4.13
   ATP + Glycine + 5-Phospho-beta-D-ribosylamine <-> ADP + N1-(5-Phospho-D-ribosyl)glycinamide + H+ + Phosphate  (cytosol)
   Genes: WP_077348197.1

16. Dihydroorotic acid (menaquinone-8) (DHORD5)
   (S)-Dihydroorotate + Menaquinone 8 -> Menaquinol 8 + Orotate  (cytosol)
   Genes: WP_077352161.1

17. Dihydoorotic acid dehydrogenase  irreversible (DHORDi), EC 1.3.99.11
   (S)-Dihydroorotate + O2 -> Hydrogen peroxide + Orotate  (cytosol)
   Genes: WP_077352161.1

18. IMP dehydrogenase (IMPD), EC 1.1.1.205
   H2O + IMP + NAD+ -> H+ + NADH + Xanthosine 5'-phosphate  (cytosol)
   Genes: WP_077351066.1 or (WP_077347570.1 and WP_077351066.1 and WP_077352991.1)

19. GMP synthase (GMPS), EC 6.3.5.2
   ATP + Ammonium + Xanthosine 5'-phosphate -> AMP + GMP + 2 H+ + Diphosphate  (cytosol)
   Genes: WP_077351839.1

20. GMP synthase (GMPS2), EC 6.3.5.2
   ATP + L-Glutamine + H2O + Xanthosine 5'-phosphate -> AMP + L-Glutamate + GMP + 2 H+ + Diphosphate  (cytosol)
   Genes: WP_077351086.1 or WP_077351839.1

21. Orotidine-5'-phosphate decarboxylase (OMPDC), EC 4.1.1.23
   H+ + Orotidine 5'-phosphate -> CO2 + UMP  (cytosol)
   Genes: WP_077352163.1

22. Phosphoribosylaminoimidazolesuccinocarboxamide synthase (PRASCSi), EC 6.3.2.6
   5-amino-1-(5-phospho-D-ribosyl)imidazole-4-carboxylate + L-Aspartate + ATP -> (S)-2-[5-Amino-1-(5-phospho-D-ribosyl)imidazole-4-carboxamido]succinate + ADP + H+ + Phosphate  (cytosol)

Genes: WP_077348171.1, WP_077348213.1, WP_077350601.1, WP_077351111.1, WP_077351402.1, WP_077351679.1, WP_077352161.1, WP_077351400.1, WP_077351109.1, WP_077348091.1, WP_077352056.1, WP_077351839.1, WP_077351086.1, WP_077351066.1, WP_077347570.1, WP_077352991.1, WP_077352163.1, WP_077350289.1, WP_077348197.1, WP_077348089.1